# Fatty acid biosynthesis - Danio aesculapii (panther danio)
KEGG pathway daes00061
Organism: Danio aesculapii (panther danio) (Eukaryotes > Animals > Fishes > Cypriniformes)
Derived from the reference map by orthology, which does not show that the pathway is active here.
Only part of this genome's gene assignments is listed here.
Class: Metabolism > Lipid metabolism

## Fatty acid biosynthesis, elongation (module M00083, complete in this genome)
(1) Acetyl-[acyl-carrier protein] + Malonyl-[acyl-carrier protein] => Acetoacetyl-[acp]. Acetyl-[acyl-carrier protein] + Malonyl-[acyl-carrier protein] <=> Acetoacetyl-[acp] + CO2 + Acyl-carrier protein (R04355, EC 2.3.1.179, 2.3.1.85). Catalysed by fatty acid synthase, animal type: fasn (130238978); 3-oxoacyl-[acyl-carrier-protein] synthase II: oxsm (130246978).
(2) Acetoacetyl-[acp] <=> (3R)-3-Hydroxybutanoyl-[acyl-carrier protein]. (3R)-3-Hydroxybutanoyl-[acyl-carrier protein] + NADP+ <=> Acetoacetyl-[acp] + NADPH + H+ (R04533, EC 2.3.1.85). Catalysed by fatty acid synthase, animal type: fasn.
(3) (3R)-3-Hydroxybutanoyl-[acyl-carrier protein] <=> But-2-enoyl-[acyl-carrier protein]. (3R)-3-Hydroxybutanoyl-[acyl-carrier protein] <=> But-2-enoyl-[acyl-carrier protein] + H2O (R04428, EC 2.3.1.85). Catalysed by fatty acid synthase, animal type: fasn.
(4) But-2-enoyl-[acyl-carrier protein] <=> Butyryl-[acp]. Butyryl-[acp] + NADP+ <=> But-2-enoyl-[acyl-carrier protein] + NADPH + H+ (R04430, EC 2.3.1.85, 1.3.1.-). Catalysed by fatty acid synthase, animal type: fasn; mitochondrial enoyl-[acyl-carrier protein] reductase / trans-2-enoyl-CoA reductase: mecr (130220207), 130247351.
(5) Butyryl-[acp] + Malonyl-[acyl-carrier protein] => 3-Oxohexanoyl-[acp]. Butyryl-[acp] + Malonyl-[acyl-carrier protein] <=> 3-Oxohexanoyl-[acp] + CO2 + Acyl-carrier protein (R04952, EC 2.3.1.179, 2.3.1.85). Catalysed by fatty acid synthase, animal type: fasn; 3-oxoacyl-[acyl-carrier-protein] synthase II: oxsm.
(6) 3-Oxohexanoyl-[acp] <=> (3R)-3-Hydroxyhexanoyl-[acyl-carrier protein]. (3R)-3-Hydroxyhexanoyl-[acyl-carrier protein] + NADP+ <=> 3-Oxohexanoyl-[acp] + NADPH + H+ (R04953, EC 2.3.1.85). Catalysed by fatty acid synthase, animal type: fasn.
(7) (3R)-3-Hydroxyhexanoyl-[acyl-carrier protein] <=> trans-Hex-2-enoyl-[acp]. (3R)-3-Hydroxyhexanoyl-[acyl-carrier protein] <=> trans-Hex-2-enoyl-[acp] + H2O (R04954, EC 2.3.1.85). Catalysed by fatty acid synthase, animal type: fasn.
(8) trans-Hex-2-enoyl-[acp] <=> Hexanoyl-[acp]. Hexanoyl-[acp] + NADP+ <=> trans-Hex-2-enoyl-[acp] + NADPH + H+ (R04956, EC 2.3.1.85, 1.3.1.-). Catalysed by fatty acid synthase, animal type: fasn; mitochondrial enoyl-[acyl-carrier protein] reductase / trans-2-enoyl-CoA reductase: mecr, 130247351.
(9) Hexanoyl-[acp] + Malonyl-[acyl-carrier protein] => 3-Oxooctanoyl-[acp]. Hexanoyl-[acp] + Malonyl-[acyl-carrier protein] <=> 3-Oxooctanoyl-[acp] + CO2 + Acyl-carrier protein (R04957, EC 2.3.1.179, 2.3.1.85). Catalysed by fatty acid synthase, animal type: fasn; 3-oxoacyl-[acyl-carrier-protein] synthase II: oxsm.
(10) 3-Oxooctanoyl-[acp] <=> (3R)-3-Hydroxyoctanoyl-[acyl-carrier protein]. (3R)-3-Hydroxyoctanoyl-[acyl-carrier protein] + NADP+ <=> 3-Oxooctanoyl-[acp] + NADPH + H+ (R04536, EC 2.3.1.85). Catalysed by fatty acid synthase, animal type: fasn.
(11) (3R)-3-Hydroxyoctanoyl-[acyl-carrier protein] <=> trans-Oct-2-enoyl-[acp]. (3R)-3-Hydroxyoctanoyl-[acyl-carrier protein] <=> trans-Oct-2-enoyl-[acp] + H2O (R04537, EC 2.3.1.85). Catalysed by fatty acid synthase, animal type: fasn.
(12) trans-Oct-2-enoyl-[acp] <=> Octanoyl-[acp]. Octanoyl-[acp] + NADP+ <=> trans-Oct-2-enoyl-[acp] + NADPH + H+ (R04959, EC 2.3.1.85, 1.3.1.-). Catalysed by fatty acid synthase, animal type: fasn; mitochondrial enoyl-[acyl-carrier protein] reductase / trans-2-enoyl-CoA reductase: mecr, 130247351.
(13) Octanoyl-[acp] + Malonyl-[acyl-carrier protein] => 3-Oxodecanoyl-[acp]. Octanoyl-[acp] + Malonyl-[acyl-carrier protein] <=> 3-Oxodecanoyl-[acp] + CO2 + Acyl-carrier protein (R04960, EC 2.3.1.179, 2.3.1.85). Catalysed by fatty acid synthase, animal type: fasn; 3-oxoacyl-[acyl-carrier-protein] synthase II: oxsm.
(14) 3-Oxodecanoyl-[acp] <=> (3R)-3-Hydroxydecanoyl-[acyl-carrier protein]. (3R)-3-Hydroxydecanoyl-[acyl-carrier protein] + NADP+ <=> 3-Oxodecanoyl-[acp] + NADPH (R04534, EC 2.3.1.85). Catalysed by fatty acid synthase, animal type: fasn.
(15) (3R)-3-Hydroxydecanoyl-[acyl-carrier protein] <=> trans-Dec-2-enoyl-[acp]. (3R)-3-Hydroxydecanoyl-[acyl-carrier protein] <=> trans-Dec-2-enoyl-[acp] + H2O (R04535, EC 2.3.1.85). Catalysed by fatty acid synthase, animal type: fasn.
(16) trans-Dec-2-enoyl-[acp] <=> Decanoyl-[acp]. Decanoyl-[acp] + NADP+ <=> trans-Dec-2-enoyl-[acp] + NADPH + H+ (R04962, EC 2.3.1.85, 1.3.1.-). Catalysed by fatty acid synthase, animal type: fasn; mitochondrial enoyl-[acyl-carrier protein] reductase / trans-2-enoyl-CoA reductase: mecr, 130247351.
(17) Decanoyl-[acp] + Malonyl-[acyl-carrier protein] => 3-Oxododecanoyl-[acp]. Decanoyl-[acp] + Malonyl-[acyl-carrier protein] <=> 3-Oxododecanoyl-[acp] + CO2 + Acyl-carrier protein (R04963, EC 2.3.1.179, 2.3.1.85). Catalysed by fatty acid synthase, animal type: fasn; 3-oxoacyl-[acyl-carrier-protein] synthase II: oxsm.
(18) 3-Oxododecanoyl-[acp] <=> (3R)-3-Hydroxydodecanoyl-[acyl-carrier protein]. (3R)-3-Hydroxydodecanoyl-[acyl-carrier protein] + NADP+ <=> 3-Oxododecanoyl-[acp] + NADPH + H+ (R04964, EC 2.3.1.85). Catalysed by fatty acid synthase, animal type: fasn.
(19) (3R)-3-Hydroxydodecanoyl-[acyl-carrier protein] <=> trans-Dodec-2-enoyl-[acp]. (3R)-3-Hydroxydodecanoyl-[acyl-carrier protein] <=> trans-Dodec-2-enoyl-[acp] + H2O (R04965, EC 2.3.1.85). Catalysed by fatty acid synthase, animal type: fasn.
(20) trans-Dodec-2-enoyl-[acp] <=> Dodecanoyl-[acyl-carrier protein]. Dodecanoyl-[acyl-carrier protein] + NADP+ <=> trans-Dodec-2-enoyl-[acp] + NADPH + H+ (R04725, EC 2.3.1.85, 1.3.1.-). Catalysed by fatty acid synthase, animal type: fasn; mitochondrial enoyl-[acyl-carrier protein] reductase / trans-2-enoyl-CoA reductase: mecr, 130247351.
(21) Dodecanoyl-[acyl-carrier protein] + Malonyl-[acyl-carrier protein] => 3-Oxotetradecanoyl-[acp]. Dodecanoyl-[acyl-carrier protein] + Malonyl-[acyl-carrier protein] <=> 3-Oxotetradecanoyl-[acp] + CO2 + Acyl-carrier protein (R04726, EC 2.3.1.179, 2.3.1.85). Catalysed by fatty acid synthase, animal type: fasn; 3-oxoacyl-[acyl-carrier-protein] synthase II: oxsm.
(22) 3-Oxotetradecanoyl-[acp] <=> (3R)-3-Hydroxytetradecanoyl-[acyl-carrier protein]. (3R)-3-Hydroxytetradecanoyl-[acyl-carrier protein] + NADP+ <=> 3-Oxotetradecanoyl-[acp] + NADPH + H+ (R04566, EC 2.3.1.85). Catalysed by fatty acid synthase, animal type: fasn.
(23) (3R)-3-Hydroxytetradecanoyl-[acyl-carrier protein] <=> trans-Tetradec-2-enoyl-[acp]. (3R)-3-Hydroxytetradecanoyl-[acyl-carrier protein] <=> trans-Tetradec-2-enoyl-[acp] + H2O (R04568, EC 2.3.1.85). Catalysed by fatty acid synthase, animal type: fasn.
(24) trans-Tetradec-2-enoyl-[acp] <=> Tetradecanoyl-[acp]. Tetradecanoyl-[acp] + NADP+ <=> trans-Tetradec-2-enoyl-[acp] + NADPH + H+ (R04967, EC 2.3.1.85, 1.3.1.-). Catalysed by fatty acid synthase, animal type: fasn; mitochondrial enoyl-[acyl-carrier protein] reductase / trans-2-enoyl-CoA reductase: mecr, 130247351.
(25) Tetradecanoyl-[acp] + Malonyl-[acyl-carrier protein] => 3-Oxohexadecanoyl-[acp]. Tetradecanoyl-[acp] + Malonyl-[acyl-carrier protein] <=> 3-Oxohexadecanoyl-[acp] + CO2 + Acyl-carrier protein (R04968, EC 2.3.1.179, 2.3.1.85). Catalysed by fatty acid synthase, animal type: fasn; 3-oxoacyl-[acyl-carrier-protein] synthase II: oxsm.
(26) 3-Oxohexadecanoyl-[acp] <=> (3R)-3-Hydroxypalmitoyl-[acyl-carrier protein]. (3R)-3-Hydroxypalmitoyl-[acyl-carrier protein] + NADP+ <=> 3-Oxohexadecanoyl-[acp] + NADPH + H+ (R04543, EC 2.3.1.85). Catalysed by fatty acid synthase, animal type: fasn.
(27) (3R)-3-Hydroxypalmitoyl-[acyl-carrier protein] <=> trans-Hexadec-2-enoyl-[acp]. (3R)-3-Hydroxypalmitoyl-[acyl-carrier protein] <=> trans-Hexadec-2-enoyl-[acp] + H2O (R04544, EC 2.3.1.85). Catalysed by fatty acid synthase, animal type: fasn.
(28) trans-Hexadec-2-enoyl-[acp] <=> Hexadecanoyl-[acp]. Hexadecanoyl-[acp] + NADP+ <=> trans-Hexadec-2-enoyl-[acp] + NADPH + H+ (R04970, EC 2.3.1.85, 1.3.1.-). Catalysed by fatty acid synthase, animal type: fasn; mitochondrial enoyl-[acyl-carrier protein] reductase / trans-2-enoyl-CoA reductase: mecr, 130247351.

## Fatty acid biosynthesis, initiation (module M00082, partly present)
(1) Acetyl-CoA <=> Malonyl-CoA. ATP + Acetyl-CoA + HCO3- <=> ADP + Orthophosphate + Malonyl-CoA (R00742, EC 6.4.1.2). Catalysed by acetyl-CoA carboxylase / biotin carboxylase 2: acacb (130228973).
(2) Malonyl-CoA => Malonyl-[acyl-carrier protein]. Malonyl-CoA + Acyl-carrier protein <=> CoA + Malonyl-[acyl-carrier protein] (R01626, EC 2.3.1.85). Catalysed by fatty acid synthase, animal type: fasn.
(3) From the substrate of step 1: Acetyl-CoA => Acetyl-[acyl-carrier protein]. Acetyl-CoA + Acyl-carrier protein <=> CoA + Acetyl-[acyl-carrier protein] (R01624, EC 2.3.1.85). Catalysed by fatty acid synthase, animal type: fasn.
(4) Acetyl-[acyl-carrier protein] + Malonyl-[acyl-carrier protein] => Acetoacetyl-[acp]. Reaction R04355 (fasn, oxsm), as in step 1 of module M00083.

## Further reactions
Hexadecanoic acid => Palmitoyl-CoA. ATP + Hexadecanoic acid + CoA <=> AMP + Palmitoyl-CoA + Diphosphate (R01280, EC 6.2.1.3). Catalysed by long-chain-fatty-acid---CoA ligase: acsl6 (130214389), acsl4b (130229068), acsl1a (130231536), acsl2 (130233132), acsl5 (130238932), acsl4a (130240365), acsl3a (130241874), acsl3b (130247659).
Acyl-[acyl-carrier protein] + Malonyl-[acyl-carrier protein] => 3-Oxoacyl-[acyl-carrier protein]. Acyl-[acyl-carrier protein] + Malonyl-[acyl-carrier protein] <=> 3-Oxoacyl-[acyl-carrier protein] + CO2 + Acyl-carrier protein (R02768, EC 2.3.1.179). Catalysed by 3-oxoacyl-[acyl-carrier-protein] synthase II: oxsm.
trans-2,3-Dehydroacyl-[acyl-carrier protein] <=> Acyl-[acyl-carrier protein]. Acyl-[acyl-carrier protein] + NADP+ <=> trans-2,3-Dehydroacyl-[acyl-carrier protein] + NADPH + H+ (R01404, EC 1.3.1.-). Catalysed by fatty acid synthase, animal type: fasn; mitochondrial enoyl-[acyl-carrier protein] reductase / trans-2-enoyl-CoA reductase: mecr, 130247351.
Hexadecanoyl-[acp] + Malonyl-[acyl-carrier protein] => 3-Oxostearoyl-[acp]. Hexadecanoyl-[acp] + Malonyl-[acyl-carrier protein] <=> 3-Oxostearoyl-[acp] + Acyl-carrier protein + CO2 (R07762, EC 2.3.1.179). Catalysed by 3-oxoacyl-[acyl-carrier-protein] synthase II: oxsm.
Octanoyl-[acp] => Octanoic acid. Octanoyl-[acp] + H2O <=> Acyl-carrier protein + Octanoic acid (R08157, EC 3.1.2.21). Catalysed by medium-chain acyl-[acyl-carrier-protein] hydrolase: olah (130247309).
Decanoyl-[acp] => Decanoic acid. Decanoyl-[acp] + H2O <=> Acyl-carrier protein + Decanoic acid (R08158, EC 3.1.2.21). Catalysed by medium-chain acyl-[acyl-carrier-protein] hydrolase: olah.
Dodecanoyl-[acyl-carrier protein] => Dodecanoic acid. Dodecanoyl-[acyl-carrier protein] + H2O <=> Acyl-carrier protein + Dodecanoic acid (R04014, EC 3.1.2.21). Catalysed by medium-chain acyl-[acyl-carrier-protein] hydrolase: olah.
Tetradecanoyl-[acp] => Tetradecanoic acid. Tetradecanoyl-[acp] + H2O <=> Acyl-carrier protein + Tetradecanoic acid (R08159, EC 3.1.2.14). Catalysed by fatty acid synthase, animal type: fasn.
Hexadecanoyl-[acp] => Hexadecanoic acid. Hexadecanoyl-[acp] + H2O <=> Acyl-carrier protein + Hexadecanoic acid (R01706, EC 2.3.1.85). Catalysed by fatty acid synthase, animal type: fasn.
Malonyl-CoA + Acetyl-CoA => Long-chain fatty acid. Acetyl-CoA + n Malonyl-CoA + 2n NADPH + 2n H+ <=> Long-chain fatty acid + n CO2 + 2n NADP+ + (n+1) CoA + n H2O (R05188, EC 2.3.1.85). Catalysed by fatty acid synthase, animal type: fasn.
Long-chain fatty acid => Long-chain acyl-CoA. ATP + Long-chain fatty acid + CoA <=> AMP + Diphosphate + Long-chain acyl-CoA (R00390, EC 6.2.1.3). Catalysed by long-chain-fatty-acid---CoA ligase: acsl6, acsl4b, acsl1a, acsl2, acsl5, acsl4a, acsl3a, acsl3b.
Long-chain acyl-[acyl-carrier protein] => Long-chain fatty acid. Long-chain acyl-[acyl-carrier protein] + H2O <=> Acyl-carrier protein + Long-chain fatty acid (R12329, EC 3.1.2.21). Catalysed by medium-chain acyl-[acyl-carrier-protein] hydrolase: olah.

## Other genes on the map
hsd17b8 (130246577): 17beta-estradiol 17-dehydrogenase / 3alpha(17beta)-hydroxysteroid dehydrogenase (NAD+) / 3-oxoacyl-[acyl-carrier protein] reductase alpha subunit [K13370; EC 1.1.1.62, 1.1.1.239]

## Modules complete in this genome
beta-Oxidation, acyl-CoA synthesis (M00086)
Fatty acid biosynthesis, elongation (M00083)
